Pathway: Motor proteins - Eublepharis macularius (Leopard gecko)
KEGG pathway emc04814
Organism: Eublepharis macularius (Leopard gecko) (Eukaryotes > Animals > Reptiles > Squamata)
The steps and any description are KEGG's general ones. This genome's genes are matched to them by orthology.
Class: Cellular Processes > Cell motility

[Genes]
* DCTN1 (129336570): dynactin subunit 1 isoform X1 [K04648]
* 129326230: actin, cytoplasmic 1-like [K05692]
* ACTG1 (129327189): actin, cytoplasmic 2 [K05692]
* 129332080: actin, clone 302-like isoform X1 [K05692]
* 129332753: actin, clone 302-like isoform X1 [K05692]
* ACTB (129338420): actin, cytoplasmic 1 [K05692]
* 129345268: actin, cytoplasmic type 5-like [K05692]
* 129345470: actin-3-like isoform X1 [K05692]
* 129345681: actin, cytoplasmic type 5 [K05692]
* 129345837: actin, clone 302-like [K05692]
* MYL1 (129324493): myosin light chain 1/3, skeletal muscle isoform isoform X1 [K05738]
* TNNC1 (129327289): troponin C, slow skeletal and cardiac muscles [K05865]
* 129324308: tubulin alpha-4A chain isoform X1 [K07374]
* 129324592: tubulin alpha-1D chain [K07374]
* 129330515: tubulin alpha-8 chain [K07374]
* 129332066: tubulin alpha-3 chain [K07374]
* 129335424: tubulin alpha-4 chain-like [K07374]
* 129335454: tubulin alpha-3 chain-like [K07374]
* 129335572: tubulin alpha-3 chain [K07374]
* 129335703: tubulin alpha-8 chain [K07374]
* 129345995: tubulin alpha-1C chain [K07374]
* TUBA1A (129346424): tubulin alpha-1A chain [K07374]
* 129346531: tubulin alpha-1B chain [K07374]
* TUBB (129326962): tubulin beta chain [K07375]
* TUBB1 (129329818): tubulin beta-1 chain isoform X1 [K07375]
* TUBB6 (129333089): tubulin beta-6 chain isoform X1 [K07375]
* 129333408: tubulin beta-1 chain [K07375]
* 129333546: tubulin beta-2 chain [K07375]
* TUBB4B (129341978): tubulin beta-4B chain [K07375]
* TUBB4A (129345986): tubulin beta-4A chain [K07375]
* MYO3B (129325129): LOW QUALITY PROTEIN: myosin-IIIb [K08834; EC 2.7.11.1]
* MYO3A (129337625): myosin-IIIa [K08834; EC 2.7.11.1]
* TPM3 (129340193): tropomyosin alpha-3 chain isoform X1 [K09290]
* MYL2 (129341209): myosin regulatory light chain 2, ventricular/cardiac muscle isoform [K10351]
* MYH10 (129328393): myosin-10 isoform X1 [K10352]
* MYH9 (129335613): myosin-9 isoform X1 [K10352]
* MYH11 (129338618): myosin-11 isoform X1 [K10352]
* 129340225: myosin-10-like isoform X1 [K10352]
* ACTA1 (129326542): actin, alpha skeletal muscle [K10354]
* MYO1B (129323846): unconventional myosin-Ib isoform X1 [K10356]
* MYO1F (129330227): unconventional myosin-If [K10356]
* MYO1G (129337522): unconventional myosin-Ig isoform X1 [K10356]
* MYO1D (129338384): unconventional myosin-Id [K10356]
* MYO1H (129341196): unconventional myosin-Ih [K10356]
* 129342718: unconventional myosin-Ie-like [K10356]
* MYO1C (129344456): unconventional myosin-Ic isoform X1 [K10356]
* MYO1E (129345367): unconventional myosin-Ie [K10356]
* 129346175: unconventional myosin-Ia-like isoform X1 [K10356]
* MYO5B (129334601): unconventional myosin-Vb isoform X1 [K10357]
* MYO5A (129345391): unconventional myosin-Va [K10357]
* MYO5C (129345715): unconventional myosin-Vc [K10357]
* MYO6 (129326037): unconventional myosin-VI isoform X1 [K10358]
* MYO7A (129325652): unconventional myosin-VIIa isoform X1 [K10359]
* MYO9B (129329980): unconventional myosin-IXb isoform X1 [K10360]
* MYO9A (129345358): unconventional myosin-IXa [K10360]
* MYO15B (129328418): myosin XVB [K10361]
* MYO15A (129339074): unconventional myosin-XV [K10361]
* MYO18B (129341160): unconventional myosin-XVIIIb isoform X1 [K10362]
* MYO18A (129344644): unconventional myosin-XVIIIa isoform X1 [K10362]
* CAPZA1 (129330036): F-actin-capping protein subunit alpha-1 isoform X1 [K10364]
* CAPZA3 (129335803): F-actin-capping protein subunit alpha-3 [K10364]
* CAPZA2 (129335930): F-actin-capping protein subunit alpha-2 [K10364]
* 129345248: F-actin-capping protein subunit alpha-1-like [K10364]
* CAPZB (129344568): F-actin-capping protein subunit beta isoform X1 [K10365]
* TNNI1 (129330535): troponin I, slow skeletal muscle [K10371]
* TNNT1 (129338802): troponin T, slow skeletal muscle [K10372]
* TPM1 (129345338): tropomyosin alpha-1 chain isoform X1 [K10373]
* TPM2 (129334800): tropomyosin beta chain isoform X1 [K10374]
* TPM4 (129329775): tropomyosin alpha-4 chain isoform X1 [K10375]
* TUBG1 (129338490): tubulin gamma-1 chain [K10389]
* TUBD1 (129345091): tubulin delta chain isoform X1 [K10390]
* TUBE1 (129344093): tubulin epsilon chain isoform X1 [K10391]
* KIF1A (129331798): kinesin-like protein KIF1A isoform X1 [K10392]
* KIF1C (129340354): kinesin-like protein KIF1C [K10392]
* KIF1B (129344480): kinesin-like protein KIF1B isoform X1 [K10392]
* 129327176: kinesin-like protein KIF2A [K10393]
* KIF2C (129330979): kinesin-like protein KIF2C isoform X1 [K10393]
* KIF2A (129334446): kinesin-like protein KIF2A isoform X1 [K10393]
* KIF24 (129334766): kinesin-like protein KIF24 [K10393]
* KIF3A (129328911): kinesin-like protein KIF3A isoform X1 [K10394]
* KIF4A (129340446): chromosome-associated kinesin KIF4A [K10395]
* KIF5C (129324523): kinesin heavy chain isoform X1 [K10396; EC 5.6.1.3]
* KIF5B (129337514): kinesin-1 heavy chain [K10396; EC 5.6.1.3]
* KIF5A (129346204): kinesin heavy chain [K10396; EC 5.6.1.3]
* KIF9 (129337754): kinesin-like protein KIF9 [K10397]
* KIF6 (129343354): kinesin-like protein KIF6 [K10397]
* KIF11 (129332031): kinesin-like protein KIF11 isoform X1 [K10398]
* KIF15 (129337573): kinesin-like protein KIF15 [K10400]
* KIF18A (129324759): kinesin-like protein KIF18A [K10401]
* KIF20A (129328405): kinesin-like protein KIF20A [K10402]
* KIF20B (129332102): kinesin-like protein KIF20B [K10402]
* 129333953: kinesin-like protein KIF20A [K10402]
* KIF22 (129338870): kinesin-like protein KIF22 [K10403]
* KIF26A (129325160): kinesin-like protein KIF26A [K10404]
* KIF26B (129339821): kinesin-like protein KIF26B [K10404]
* KIFC1 (129328215): kinesin-like protein KIFC1 isoform X1 [K10405; EC 5.6.1.4]
* KIFC2 (129333025): kinesin-like protein KIFC2 isoform X1 [K10406]
* KIFC3 (129343539): kinesin-like protein KIFC3 [K10406]
* KLC1 (129323899): kinesin light chain 1 isoform X1 [K10407]
* KLC4 (129332938): kinesin light chain 4 isoform X1 [K10407]
* KLC2 (129339386): kinesin light chain 2 [K10407]
* KLC3 (129343450): kinesin light chain 3 [K10407]
* DNAH7 (129323608): dynein axonemal heavy chain 7 [K10408]
* DNAH14 (129324941): dynein axonemal heavy chain 14 [K10408]
* DNAH17 (129327384): dynein axonemal heavy chain 17 [K10408]
* DNAH12 (129327417): dynein axonemal heavy chain 12 [K10408]
* 129327569: dynein axonemal heavy chain 9-like [K10408]
* 129327573: dynein axonemal heavy chain 9-like [K10408]
* DNAH1 (129328142): dynein axonemal heavy chain 1 [K10408]
* DNAH8 (129328879): dynein axonemal heavy chain 8 [K10408]
* DNAH5 (129333891): dynein axonemal heavy chain 5 [K10408]
* DNAH6 (129334454): LOW QUALITY PROTEIN: dynein axonemal heavy chain 6 [K10408]
* DNAH11 (129337437): dynein axonemal heavy chain 11 [K10408]
* DNAH3 (129339066): dynein axonemal heavy chain 3 [K10408]
* DNAH2 (129340001): LOW QUALITY PROTEIN: dynein axonemal heavy chain 2 [K10408]
* DNAH10 (129341010): dynein axonemal heavy chain 10 [K10408]
* DNAI1 (129334223): dynein axonemal intermediate chain 1 [K10409]
* DNALI1 (129343324): axonemal dynein light intermediate polypeptide 1 [K10410]
* DNAL1 (129325130): dynein axonemal light chain 1 isoform X1 [K10411]
* DNAL4 (129335931): dynein axonemal light chain 4 [K10412]
* DYNC1H1 (129324441): cytoplasmic dynein 1 heavy chain 1 isoform X1 [K10413]
* DYNC2H1 (129325703): cytoplasmic dynein 2 heavy chain 1 [K10414]
* DYNC1I2 (129324020): cytoplasmic dynein 1 intermediate chain 2 isoform X1 [K10415]
* DYNC1I1 (129337572): cytoplasmic dynein 1 intermediate chain 1 isoform X1 [K10415]
* DYNC1LI1 (129337991): cytoplasmic dynein 1 light intermediate chain 1 [K10416]
* DYNC1LI2 (129343972): cytoplasmic dynein 1 light intermediate chain 2 [K10416]
* DYNC2LI1 (129332421): cytoplasmic dynein 2 light intermediate chain 1 isoform X1 [K10417]
* 129324583: dynein light chain 1, cytoplasmic-like [K10418]
* DYNLL1 (129341666): dynein light chain 1, cytoplasmic [K10418]
* DYNLL2 (129344951): dynein light chain 2, cytoplasmic [K10418]
* DYNLRB1 (129330672): dynein light chain roadblock-type 1 [K10419]
* 129334735: dynein light chain roadblock-type 1-like [K10419]
* DYNLRB2 (129344160): dynein light chain roadblock-type 2 [K10419]
* DYNLT3 (129325452): dynein light chain Tctex-type 3 [K10420]
* DYNLT1 (129327365): dynein light chain Tctex-type 1 [K10420]
* DCTN2 (129346573): dynactin subunit 2 [K10424]
* DCTN3 (129334586): dynactin subunit 3 [K10425]
* DCTN4 (129328937): dynactin subunit 4 [K10426]
* DCTN5 (129340597): dynactin subunit 5 [K10427]
* DCTN6 (129335007): dynactin subunit 6 isoform X1 [K10428]
* DNAI2 (129328635): dynein axonemal intermediate chain 2 [K11143]
* CENPE (129336422): centromere-associated protein E [K11498]
* TNNC2 (129330591): troponin C, skeletal muscle isoform X1 [K12042]
* TNNI2 (129325252): troponin I, fast skeletal muscle [K12043]
* TNNI3 (129339519): troponin I, cardiac muscle [K12044]
* TNNT2 (129331248): troponin T, cardiac muscle [K12045]
* TNNT3 (129324349): troponin T, fast skeletal muscle isoform X1 [K12046]
* ACTA2 (129332369): actin, aortic smooth muscle [K12313]
* ACTC1 (129323928): actin, alpha cardiac muscle 1 [K12314]
* 129324228: actin, aortic smooth muscle isoform X1 [K12314]
* 129338841: actin, alpha cardiac muscle 1-like [K12314]
* ACTG2 (129342633): actin, gamma-enteric smooth muscle [K12315]
* 129323547: unconventional myosin-X-like [K12559]
* MYO10 (129333143): unconventional myosin-X [K12559]
* MYL3 (129337571): myosin light chain 3 [K12749]
* 129338589: myosin light chain 4 [K12750]
* 129339070: myosin light chain 4-like [K12750]
* 129339093: myosin light chain 4-like [K12750]
* 129329445: myosin light polypeptide 6 isoform X1 [K12751]
* MYL5 (129334619): myosin light chain 5 [K12753]
* MYL7 (129342398): myosin regulatory light chain 2, atrial isoform [K12754]
* MYL9 (129329666): myosin regulatory light polypeptide 9 [K12755]
* MYL10 (129344668): myosin regulatory light chain 10 [K12756]
* MYL12B (129333140): myosin regulatory light chain 12B isoform X1 [K12757]
* MYL11 (129338690): myosin regulatory light chain 11 [K12758]
* HOOK3 (129334254): protein Hook homolog 3 [K16536]
* ACTR1A (129332132): alpha-centractin [K16575]
* ACTR1B (129341847): beta-centractin [K16575]
* ACTR10 (129325256): actin-related protein 10 [K16576]
* BICDL2 (129338227): BICD family-like cargo adapter 2 isoform X1 [K16756]
* BICDL1 (129341633): BICD family-like cargo adapter 1 [K16756]
* KIF23 (129345423): kinesin-like protein KIF23 isoform X1 [K17387]
* MYO16 (129323995): unconventional myosin-XVI [K17481]
* 129340474: myosin-7 [K17751]
* 129340475: myosin-6 isoform X1 [K17751]
* KIF13A (129333739): kinesin-like protein KIF13A isoform X1 [K17914]
* KIF13B (129335595): kinesin-like protein KIF13B isoform X1 [K17914]
* KIF14 (129330317): kinesin-like protein KIF14 [K17915]
* KIF16B (129323745): kinesin-like protein KIF16B isoform X1 [K17916]
* KIF25 (129344126): kinesin-like protein KIF25 [K18627]
* KIF7 (129345487): kinesin-like protein KIF7 isoform X1 [K18806]
* KIF3B (129331351): kinesin-like protein KIF3B [K20196]
* KIF3C (129341973): kinesin-like protein KIF3C [K20197]
* KIF17 (129323591): kinesin-like protein KIF17 [K20198]
* MYO7B (129331881): unconventional myosin-VIIb [K21868]
* KIF21B (129330380): kinesin-like protein KIF21B [K24185]
* KIF21A (129335592): kinesin-like protein KIF21A isoform X1 [K24185]
* 129327274: kinesin-like protein KIF27 [K24186]
* MYH15 (129326628): myosin-15 isoform X1 [K24220]
* 129327329: myosin-3 [K24220]
* 129328109: myosin-4-like [K24220]
* 129328110: myosin-1B-like [K24220]
* 129328112: myosin-4 [K24220]
* MYH7B (129330176): myosin-7B isoform X1 [K24220]
* DNAI3 (129330622): dynein axonemal intermediate chain 3 [K24722]
* DNAI4 (129330653): dynein axonemal intermediate chain 4 isoform X1 [K24723]
* KIFAP3 (129330600): kinesin-associated protein 3 [K25388]
* DYNLT4 (129331330): dynein light chain Tctex-type 4 [K25420]
* DYNLT5 (129330991): dynein light chain Tctex-type 5 [K25421]
* MYO19 (129344560): unconventional myosin-XIX isoform X1 [K25838]
* KIF18B (129340099): kinesin-like protein KIF18B isoform X1 [K26156]
* KIF19 (129328186): kinesin-like protein KIF19 isoform X1 [K26157]
* 129339071: kinesin-like protein KIF19 [K26157]
